Rsa1.0_00149.1_g00017.1 targets
Raphanus sativus, PlantRegMap

Method: promoter motif matches that lie in conserved elements or pass the FunTFBS conservation filter

Targets with a functional binding site (FunTFBS) (21):
Rsa1.0_05117.1_g00001.1, Rsa1.0_01701.1_g00013.1, Rsa1.0_00754.1_g00014.1, Rsa1.0_03650.1_g00004.1, Rsa1.0_02658.1_g00003.1, Rsa1.0_03650.1_g00003.1, Rsa1.0_03922.1_g00003.1, Rsa1.0_04132.1_g00002.1, Rsa1.0_05471.1_g00001.1, Rsa1.0_00539.1_g00001.1, Rsa1.0_01655.1_g00002.1, Rsa1.0_02658.1_g00004.1, Rsa1.0_00218.1_g00040.1, Rsa1.0_00800.1_g00015.1, Rsa1.0_03235.1_g00004.1, Rsa1.0_00053.1_g00035.1, Rsa1.0_00388.1_g00008.1, Rsa1.0_03922.1_g00002.1, Rsa1.0_02691.1_g00003.1, Rsa1.0_01173.1_g00007.1, Rsa1.0_00579.1_g00001.1

Targets with a motif in a conserved element (153):
Rsa1.0_00002.1_g00101.1, Rsa1.0_00019.1_g00015.1, Rsa1.0_00020.1_g00008.1, Rsa1.0_00020.1_g00038.1, Rsa1.0_00040.1_g00045.1, Rsa1.0_00050.1_g00021.1, Rsa1.0_00053.1_g00011.1, Rsa1.0_00056.1_g00045.1, Rsa1.0_00063.1_g00026.1, Rsa1.0_00067.1_g00056.1, Rsa1.0_00082.1_g00001.1, Rsa1.0_00082.1_g00022.1, Rsa1.0_00092.1_g00046.1, Rsa1.0_00107.1_g00009.1, Rsa1.0_00108.1_g00077.1, Rsa1.0_00108.1_g00078.1, Rsa1.0_00114.1_g00016.1, Rsa1.0_00131.1_g00040.1, Rsa1.0_00131.1_g00041.1, Rsa1.0_00171.1_g00009.1, Rsa1.0_00178.1_g00024.1, Rsa1.0_00213.1_g00009.1, Rsa1.0_00218.1_g00010.1, Rsa1.0_00230.1_g00015.1, Rsa1.0_00233.1_g00015.1,
Rsa1.0_00237.1_g00043.1, Rsa1.0_00253.1_g00010.1, Rsa1.0_00262.1_g00001.1, Rsa1.0_00265.1_g00027.1, Rsa1.0_00269.1_g00035.1, Rsa1.0_00273.1_g00048.1, Rsa1.0_00280.1_g00022.1, Rsa1.0_00298.1_g00006.1, Rsa1.0_00301.1_g00030.1, Rsa1.0_00301.1_g00036.1, Rsa1.0_00305.1_g00001.1, Rsa1.0_00316.1_g00014.1, Rsa1.0_00363.1_g00011.1, Rsa1.0_00403.1_g00007.1, Rsa1.0_00424.1_g00007.1, Rsa1.0_00451.1_g00036.1, Rsa1.0_00487.1_g00008.1, Rsa1.0_00489.1_g00009.1, Rsa1.0_00497.1_g00003.1, Rsa1.0_00498.1_g00012.1, Rsa1.0_00543.1_g00007.1, Rsa1.0_00566.1_g00013.1, Rsa1.0_00570.1_g00009.1, Rsa1.0_00600.1_g00006.1, Rsa1.0_00684.1_g00010.1,
Rsa1.0_00706.1_g00002.1, Rsa1.0_00720.1_g00002.1, Rsa1.0_00722.1_g00012.1, Rsa1.0_00730.1_g00005.1, Rsa1.0_00737.1_g00005.1, Rsa1.0_00802.1_g00001.1, Rsa1.0_00833.1_g00006.1, Rsa1.0_00833.1_g00012.1, Rsa1.0_00836.1_g00008.1, Rsa1.0_00889.1_g00001.1, Rsa1.0_00897.1_g00004.1, Rsa1.0_00905.1_g00010.1, Rsa1.0_00905.1_g00011.1, Rsa1.0_00905.1_g00013.1, Rsa1.0_00910.1_g00014.1, Rsa1.0_00912.1_g00009.1, Rsa1.0_00974.1_g00010.1, Rsa1.0_01020.1_g00002.1, Rsa1.0_01026.1_g00005.1, Rsa1.0_01026.1_g00015.1, Rsa1.0_01046.1_g00001.1, Rsa1.0_01112.1_g00017.1, Rsa1.0_01121.1_g00003.1, Rsa1.0_01124.1_g00008.1, Rsa1.0_01146.1_g00019.1,
Rsa1.0_01147.1_g00002.1, Rsa1.0_01149.1_g00001.1, Rsa1.0_01151.1_g00001.1, Rsa1.0_01153.1_g00012.1, Rsa1.0_01167.1_g00004.1, Rsa1.0_01245.1_g00004.1, Rsa1.0_01344.1_g00011.1, Rsa1.0_01397.1_g00017.1, Rsa1.0_01441.1_g00004.1, Rsa1.0_01441.1_g00005.1, Rsa1.0_01487.1_g00008.1, Rsa1.0_01506.1_g00005.1, Rsa1.0_01531.1_g00004.1, Rsa1.0_01541.1_g00003.1, Rsa1.0_01553.1_g00013.1, Rsa1.0_01567.1_g00006.1, Rsa1.0_01588.1_g00002.1, Rsa1.0_01626.1_g00005.1, Rsa1.0_01657.1_g00004.1, Rsa1.0_01705.1_g00007.1, Rsa1.0_01705.1_g00008.1, Rsa1.0_01709.1_g00003.1, Rsa1.0_01709.1_g00004.1, Rsa1.0_01764.1_g00002.1, Rsa1.0_01768.1_g00001.1,
Rsa1.0_01803.1_g00018.1, Rsa1.0_01926.1_g00006.1, Rsa1.0_01952.1_g00004.1, Rsa1.0_01977.1_g00005.1, Rsa1.0_02039.1_g00003.1, Rsa1.0_02085.1_g00002.1, Rsa1.0_02085.1_g00006.1, Rsa1.0_02319.1_g00002.1, Rsa1.0_02541.1_g00001.1, Rsa1.0_02584.1_g00008.1, Rsa1.0_02652.1_g00003.1, Rsa1.0_02780.1_g00004.1, Rsa1.0_02903.1_g00009.1, Rsa1.0_02943.1_g00006.1, Rsa1.0_03028.1_g00002.1, Rsa1.0_03079.1_g00003.1, Rsa1.0_03127.1_g00005.1, Rsa1.0_03148.1_g00005.1, Rsa1.0_03251.1_g00001.1, Rsa1.0_03251.1_g00002.1, Rsa1.0_03318.1_g00002.1, Rsa1.0_03337.1_g00002.1, Rsa1.0_03612.1_g00002.1, Rsa1.0_03660.1_g00002.1, Rsa1.0_03713.1_g00005.1,
Rsa1.0_03786.1_g00004.1, Rsa1.0_03834.1_g00007.1, Rsa1.0_03852.1_g00002.1, Rsa1.0_03971.1_g00001.1, Rsa1.0_03971.1_g00002.1, Rsa1.0_04032.1_g00002.1, Rsa1.0_04092.1_g00001.1, Rsa1.0_04103.1_g00003.1, Rsa1.0_04279.1_g00003.1, Rsa1.0_04279.1_g00004.1, Rsa1.0_04325.1_g00003.1, Rsa1.0_04355.1_g00004.1, Rsa1.0_04395.1_g00004.1, Rsa1.0_04479.1_g00004.1, Rsa1.0_04747.1_g00002.1, Rsa1.0_04961.1_g00004.1, Rsa1.0_05026.1_g00005.1, Rsa1.0_05070.1_g00005.1, Rsa1.0_05078.1_g00001.1, Rsa1.0_05101.1_g00002.1, Rsa1.0_05319.1_g00002.1, Rsa1.0_05360.1_g00002.1, Rsa1.0_05606.1_g00002.1, Rsa1.0_05612.1_g00001.1, Rsa1.0_05936.1_g00002.1,
Rsa1.0_06230.1_g00002.1, Rsa1.0_06807.1_g00003.1, Rsa1.0_06814.1_g00001.1
